Urea degradation in Virgibacillus profundi

Class: Nitrogen metabolism. Proteins placed by automatic annotation (unreviewed entries).

Sub-pathway: CO(2) and NH(3) from urea (urease route)
Step 1 of 1: urease (EC 3.5.1.5). Genes: ureC (CIL05_05970, A0A2A2IH50), ureA (CIL05_05960, A0A2A2IHB8)
  urea + 2 H2O + H(+) = hydrogencarbonate + 2 NH4(+) [RHEA:20557]
